Alginate biosynthesis in Mangrovimicrobium sediminis

Class: Glycan biosynthesis. Proteins placed by automatic annotation (unreviewed entries).

Other members. Genes: E4634_13545 (A0A4Z0LZF7)
